adenosylcobalamin biosynthesis II (aerobic) in Penicillium italicum
Subsystem of Pitalicum (Penicillium-GEMs), a genome-scale metabolic model of Penicillium italicum. It holds 8 reactions and 7 genes.
The model file names no subsystems; reactions are grouped by the subsystem or pathway that their identifiers have in BiGG, VMH, KEGG or MetaCyc, so a group may be only a fragment of its pathway.

- riboflavin + ATP -> FMN + H+ + ADP in the CCO-CYTOSOL. no name ENZRXNQT-6167, encoded by KGO76200.1.
- (S)-4-amino-5-oxopentanoate -> 5-aminolevulinate in the CCO-CYTOSOL. no name GSAAMINOTRANS-ENZRXN, encoded by KGO72749.1.
- 2 5-aminolevulinate -> porphobilinogen + 2 H2O + H+ in the CCO-CYTOSOL. no name ENZRXN-11916, encoded by KGO74559.1.
- 4 porphobilinogen + H2O -> 4 ammonium + preuroporphyrinogen in the CCO-CYTOSOL. no name OHMETHYLBILANESYN-ENZRXN, encoded by KGO77646.1.
- preuroporphyrinogen -> uroporphyrinogen-III + H2O in the CCO-CYTOSOL. no name ENZRXN66-1613, encoded by KGO73424.1.
- S-adenosyl-L-methionine + uroporphyrinogen-III -> S-adenosyl-L-homocysteine + H+ + precorrin-1 in the CCO-CYTOSOL. SirA, encoded by KGO75353.1.
- S-adenosyl-L-methionine + precorrin-1 -> S-adenosyl-L-homocysteine + precorrin-2 in the CCO-CYTOSOL. uroporphyrin-III C-methyltransferase (incorrect), encoded by KGO75353.1.
- a tRNAglu + L-glutamate + ATP -> AMP + an L-glutamyl-[tRNAGlu] + diphosphate in the CCO-CYTOSOL. no name GLURS-ENZRXN, encoded by KGO74706.1.

Genes: KGO75353.1, KGO73424.1, KGO77646.1, KGO74559.1, KGO76200.1, KGO72749.1, KGO74706.1